MapMan bin: Cell cycle organisation > cytokinesis > cell-plate formation > SNARE cell-plate vesicle fusion complex
Species: Vanilla planifolia
Database: MapMan bin assignment (PLAZA 5.0)
Identifier: 13.4.2.3
Parent bin: Cell cycle organisation > cytokinesis > cell-plate formation
Child terms with annotated genes: Cell cycle organisation > cytokinesis > cell-plate formation > SNARE cell-plate vesicle fusion complex > Qa-SNARE component KNOLLE (1); Cell cycle organisation > cytokinesis > cell-plate formation > SNARE cell-plate vesicle fusion complex > Qb-SNARE component NPSN11 (1); Cell cycle organisation > cytokinesis > cell-plate formation > SNARE cell-plate vesicle fusion complex > Qc-SNARE component SYP71 (1); Cell cycle organisation > cytokinesis > cell-plate formation > SNARE cell-plate vesicle fusion complex > R-SNARE component VAMP721/VAMP722 (14)

Cell cycle organisation > cytokinesis > cell-plate formation > SNARE cell-plate vesicle fusion complex > Qa-SNARE component KNOLLE (1):
- HPP92_001212

Cell cycle organisation > cytokinesis > cell-plate formation > SNARE cell-plate vesicle fusion complex > Qb-SNARE component NPSN11 (1):
- HPP92_025659

Cell cycle organisation > cytokinesis > cell-plate formation > SNARE cell-plate vesicle fusion complex > Qc-SNARE component SYP71 (1):
HPP92_023993

Cell cycle organisation > cytokinesis > cell-plate formation > SNARE cell-plate vesicle fusion complex > R-SNARE component VAMP721/VAMP722 (14):
HPP92_003220, HPP92_007936, HPP92_009606, HPP92_012528, HPP92_012537, HPP92_014215, HPP92_016062, HPP92_020360, HPP92_021237, HPP92_023513, HPP92_023558, HPP92_024365, HPP92_026474, HPP92_027775
